Selenocysteinyl-tRNA(Sec) biosynthesis in Sporisorium reilianum SRZ2

Class: Aminoacyl-tRNA biosynthesis. Proteins placed by automatic annotation (unreviewed entries).

Other members. Genes: sr12154 (E6ZSP9)
